L-threonine degradation via oxydo-reductase pathway in Prevotella koreensis

Class: Amino-acid degradation. Proteins placed by automatic annotation (unreviewed entries).

Sub-pathway: glycine from L-threonine
Step 2 of 2: glycine C-acetyltransferase (EC 2.3.1.29). Genes: kbl (EHV08_08675, A0A432LM45)
  glycine + acetyl-CoA = (2S)-2-amino-3-oxobutanoate + CoA [RHEA:20736]
